Purine and Pyrimidine Biosynthesis in Cryobacterium flavum CGMCC 1 11215
Subsystem of EMBL GEMs Cryobacterium flavum CGMCC 1 11215, a genome-scale metabolic model of Cryobacterium flavum CGMCC 1 11215. It holds 21 reactions and 21 genes.
The model file names no subsystems; reactions are grouped by the subsystem or pathway that their identifiers have in BiGG, VMH, KEGG or MetaCyc, so a group may be only a fragment of its pathway.

1. Adenylosuccinate synthase (ADSS), EC 6.3.4.4
   L-Aspartate + GTP + IMP → N6-(1,2-Dicarboxyethyl)-AMP + GDP + 2 H+ + Phosphate  (cytosol)
   Genes: WP_092338110.1

2. Adenylsuccinate lyase (ADSL1r), EC 4.3.2.2
   N6-(1,2-Dicarboxyethyl)-AMP ⇌ AMP + Fumarate  (cytosol)
   Genes: WP_092338327.1

3. Adenylosuccinate lyase (ADSL2r), EC 4.3.2.2
   (S)-2-[5-Amino-1-(5-phospho-D-ribosyl)imidazole-4-carboxamido]succinate ⇌ 5-Amino-1-(5-Phospho-D-ribosyl)imidazole-4-carboxamide + Fumarate  (cytosol)
   Genes: WP_092338327.1

4. Phosphoribosylaminoimidazolecarboxamide formyltransferase (AICART), EC 2.1.2.3
   10-Formyltetrahydrofolate + 5-Amino-1-(5-Phospho-D-ribosyl)imidazole-4-carboxamide ⇌ 5-Formamido-1-(5-phospho-D-ribosyl)imidazole-4-carboxamide + 5,6,7,8-Tetrahydrofolate  (cytosol)
   Genes: WP_092339317.1

5. IMP cyclohydrolase (IMPC), EC 3.5.4.10
   H2O + IMP ⇌ 5-Formamido-1-(5-phospho-D-ribosyl)imidazole-4-carboxamide  (cytosol)
   Genes: WP_092339317.1

6. Phosphoribosylglycinamide formyltransferase (GARFT), EC 2.1.2.2
   10-Formyltetrahydrofolate + N1-(5-Phospho-D-ribosyl)glycinamide ⇌ N2-Formyl-N1-(5-phospho-D-ribosyl)glycinamide + H+ + 5,6,7,8-Tetrahydrofolate  (cytosol)
   Genes: WP_092339319.1

7. Phosphoribosylformylglycinamidine synthase (PRFGS), EC 6.3.5.3
   ATP + N2-Formyl-N1-(5-phospho-D-ribosyl)glycinamide + L-Glutamine + H2O → ADP + 2-(Formamido)-N1-(5-phospho-D-ribosyl)acetamidine + L-Glutamate + H+ + Phosphate  (cytosol)
   Genes: WP_092338073.1 and WP_092338098.1

8. Phosphoribosylaminoimidazole synthase (PRAIS), EC 6.3.3.1
   ATP + 2-(Formamido)-N1-(5-phospho-D-ribosyl)acetamidine → ADP + 5-amino-1-(5-phospho-D-ribosyl)imidazole + 2 H+ + Phosphate  (cytosol)
   Genes: WP_092338051.1

9. Aspartate carbamoyltransferase (ASPCT), EC 2.1.3.2
   L-Aspartate + Carbamoyl phosphate → N-Carbamoyl-L-aspartate + H+ + Phosphate  (cytosol)
   Genes: WP_092340062.1

10. Dihydroorotase (DHORTS), EC 3.5.2.3
   (S)-Dihydroorotate + H2O ⇌ N-Carbamoyl-L-aspartate + H+  (cytosol)
   Genes: WP_092340063.1

11. CTP synthase (glutamine) (CTPS2), EC 6.3.4.2
   ATP + L-Glutamine + H2O + UTP → ADP + CTP + L-Glutamate + 2 H+ + Phosphate  (cytosol)
   Genes: WP_092339841.1

12. Dihydoorotic acid dehydrogenase (quinone8) (DHORD2)
   (S)-Dihydroorotate + Ubiquinone-8 → Orotate + Ubiquinol-8  (cytosol)
   Genes: WP_092339777.1

13. Orotate phosphoribosyltransferase (ORPT), EC 2.4.2.10
   Orotidine 5'-phosphate + Diphosphate ⇌ Orotate + 5-Phospho-alpha-D-ribose 1-diphosphate  (cytosol)
   Genes: WP_092338129.1

14. Glutamine phosphoribosyldiphosphate amidotransferase (GLUPRT), EC 2.4.2.14
   L-Glutamine + H2O + 5-Phospho-alpha-D-ribose 1-diphosphate → L-Glutamate + Diphosphate + 5-Phospho-beta-D-ribosylamine  (cytosol)
   Genes: WP_092341048.1

15. Phosphoribosylglycinamide synthase (PRAGSr), EC 6.3.4.13
   ATP + Glycine + 5-Phospho-beta-D-ribosylamine ⇌ ADP + N1-(5-Phospho-D-ribosyl)glycinamide + H+ + Phosphate  (cytosol)
   Genes: WP_092338061.1

16. Dihydroorotic acid (menaquinone-8) (DHORD5)
   (S)-Dihydroorotate + Menaquinone 8 → Menaquinol 8 + Orotate  (cytosol)
   Genes: WP_092339777.1

17. IMP dehydrogenase (IMPD), EC 1.1.1.205
   H2O + IMP + Nicotinamide adenine dinucleotide → H+ + Nicotinamide adenine dinucleotide - reduced + Xanthosine 5'-phosphate  (cytosol)
   Genes: WP_092339366.1 or (WP_092339366.1 and WP_092339368.1 and WP_092340561.1)

18. GMP synthase (GMPS), EC 6.3.5.2
   ATP + Ammonium + Xanthosine 5'-phosphate → AMP + GMP + 2 H+ + Diphosphate  (cytosol)
   Genes: WP_092341842.1

19. GMP synthase (GMPS2), EC 6.3.5.2
   ATP + L-Glutamine + H2O + Xanthosine 5'-phosphate → AMP + L-Glutamate + GMP + 2 H+ + Diphosphate  (cytosol)
   Genes: WP_092339356.1 or WP_092341842.1

20. Orotidine-5'-phosphate decarboxylase (OMPDC), EC 4.1.1.23
   H+ + Orotidine 5'-phosphate → CO2 + UMP  (cytosol)
   Genes: WP_092340207.1

21. Phosphoribosylaminoimidazolesuccinocarboxamide synthase (PRASCSi), EC 6.3.2.6
   5-amino-1-(5-phospho-D-ribosyl)imidazole-4-carboxylate + L-Aspartate + ATP → (S)-2-[5-Amino-1-(5-phospho-D-ribosyl)imidazole-4-carboxamido]succinate + ADP + H+ + Phosphate  (cytosol)
   Genes: WP_092338754.1